1737.6 (emmamglass/ProbioticsAndWomensHealth), a genome-scale metabolic model of Paraclostridium tenue: subsystems with one or two reactions
The model file names no subsystems; reactions are grouped by the subsystem or pathway that their identifiers have in BiGG, VMH, KEGG or MetaCyc, so a group may be only a fragment of its pathway.
Identifiers like vir:X953_15095 are KEGG genes, often of other species, which seem to stand in for this genome's matching genes.

Steroid hormone biosynthesis
- Estrone 3-sulfate + H2O → Estrone + Sulfate + H+ in the cytosol. Estrone 3-sulfate sulfohydrolase (EC 3.1.6.1, 3.1.6.2), encoded by vir:X953_15095.

Steroid degradation
- 1,4-Androstadiene-3,17-dione + O2 + NADH + H+ → 9alpha-Hydroxyandrosta-1,4-diene-3,17-dione + H2O + NAD in the cytosol. Androsta-1,4-Diene-3,17-Dione,Nadh:Oxygen Oxidoreductase (9Alpha-Hydroxylating) (EC 1.14.13.142), encoded by gmr:GmarT_59890.

glycerol degradation V
- Phosphoenolpyruvate + Glycerone → Pyruvate + Glycerone-phosphate in the cytosol. Phosphoenolpyruvate:glycerone phosphotransferase (EC 2.7.1.121), encoded by cmi:CMM_1827 or parr:EOJ32_14045.

fatty acid beta-oxidation II (peroxisome)
- Hexanoyl-CoA + O2 → H2O2 + (2E)-Hexenoyl-CoA in the cytosol. Acyl-Coa Oxidase (EC 1.3.3.6), encoded by fnu:FN1424.

beta-alanine biosynthesis II
- ATP + CoA + Propionate → Propionyl-CoA + PPi + AMP + H+ in the cytosol. Propionate--Coa Ligase (EC 6.2.1.1, 6.2.1.17), encoded by rch:RUM_09930.

enterobacterial common antigen biosynthesis
- UDP-N-acetylglucosamine + Undecaprenylphosphate ⇌ UMP + Undecaprenyl diphospho N-acetyl-glucosamine in the cytosol. Udp-N-Acetyl-D-Glucosamine:Undecaprenyl-Phosphate N-Acetyl-D-Glucosamine Phosphotransferase (EC 2.7.8.33), encoded by psor:RSJ16_14480.

Biosynthesis of unsaturated fatty acids
- 3-Oxostearoyl-CoA + NADPH + H+ ⇌ 3-Hydroxystearoyl-CoA + NADP in the cytosol. rxn07573 (EC 1.1.1.-), encoded by carg:RSJ17_05900 or psor:RSJ16_10600 or psor:RSJ16_14615 or tsg:HLK68_02760 or psor:RSJ16_11610.

Naphthalene degradation
- (2-Naphthyl)methanol + NAD ⇌ 2-Naphthaldehyde + NADH + H+ in the cytosol. Alcohol:Nad+ Oxidoreductase (EC 1.1.1.1), encoded by psor:RSJ16_11105 or psor:RSJ16_16125.
- 1-Naphthalenemethanol + NAD ⇌ 1-Naphthaldehyde + NADH + H+ in the cytosol. 1-Hydroxymethylnaphthalene:Nad+ Oxidoreductase (EC 1.1.1.1), encoded by psor:RSJ16_11105 or psor:RSJ16_16125.

Tyrosine metabolism
- 3,4-Dihydroxymandelaldehyde + NADH + H+ ⇌ 3,4-Dihydroxyphenylethyleneglycol + NAD in the cytosol. 3,4-Dihydroxyphenylglycolaldehyde Reductase (EC 1.1.1.1), encoded by psor:RSJ16_11105 or psor:RSJ16_16125.

superpathway of seleno-compound metabolism
- O-Acetyl-L-serine + Selenide ⇌ Selenocysteine + Acetate in the cytosol. O3-Acetyl-L-serine acetate-lyase (adding hydrogen sulfide) (EC 2.5.1.47), encoded by psor:RSJ16_08060 or pfla:Pflav_073950.

Benzoate degradation
- 4-Carboxy-4-hydroxy-2-oxoadipate ⇌ 4-Oxalomesaconate + H2O in the cytosol. 2-Hydroxy-4-oxobutane-1,2,4-tricarboxylate 2,3-hydro-lyase (EC 4.2.1.83), encoded by acad:UA74_15750.
- 3-oxoadipate-enol-lactone + H2O ⇌ 3-Oxoadipate + H+ in the cytosol. 4-Carboxymethylbut-3-en-4-olide enol-lactonohydrolase (EC 3.1.1.24), encoded by flu:CHH17_10350.

molybdenum cofactor biosynthesis
- Molybdopterin + ATP ⇌ 5'-O-{[({[(5aR,8R,9aR)-2-amino-4-oxo-6-sulfanyl-7-sulfido-3,5,5a,8,9a,10-hexahydro-4H-pyrano[3,2-g]pteridin-8-yl]methoxy}phosphinato)oxy]phosphinato}adenosine + PPi in the cytosol. ATP:molybdopterin adenylyltransferase (EC 2.7.7.75), encoded by psub:Pelsub_P1356 or psor:RSJ16_11115.
- Molybdate + 5'-O-{[({[(5aR,8R,9aR)-2-amino-4-oxo-6-sulfanyl-7-sulfido-3,5,5a,8,9a,10-hexahydro-4H-pyrano[3,2-g]pteridin-8-yl]methoxy}phosphinato)oxy]phosphinato}adenosine + H+ ⇌ Mo-molybdopterin + H2O + AMP in the cytosol. Adenylyl-Molybdopterin:Molybdate Molybdate Transferase (Amp-Forming) (EC 2.10.1.1), encoded by iva:Isova_2221 or aai:AARI_04680 or stha:NCTC11429_03977.

Inositol phosphate metabolism
- (+)-chiro-inositol + NAD ⇌ (2R,3R,4S,5S,6R)-2,3,4,5,6-pentahydroxycyclohexanone + NADH + H+ in the cytosol. D-Chiro-Inositol:Nad+ Oxidoreductase (EC 1.1.1.18, 1.1.1.369), encoded by abae:CL176_02670.

bile acid 7alpha-dehydroxylation
- 7alpha,12alpha-Dihydroxy-3-oxochol-4-enoate → 12alpha-Hydroxy-3-oxochola-4,6-dienoate + H2O in the cytosol. 7alpha,12alpha-dihydroxy-3-oxochol-4-enoate hydro-lyase (EC 4.2.1.106), encoded by ag:AAC45413.

Limonene and pinene degradation
- Perillyl alcohol + NAD ⇌ Perillaldehyde + NADH + H+ in the cytosol. Perillyl-alcohol:NAD+ oxidoreductase (EC 1.1.1.144), encoded by ag:AAC25032.
- H2O + NAD + Perillaldehyde ⇌ Perillic acid + NADH + 2 H+ in the cytosol. Aldehyde:NAD+ oxidoreductase (EC 1.2.1.3), encoded by psor:RSJ16_04475.

Biosynthesis of ansamycins
- Aminofructose 6-phosphate + ribose-5-phosphate ⇌ Iminoerythrose 4-phosphate + Sedoheptulose7-phosphate in the cytosol. 1-deoxy-1-imino-D-erythrose 4-phosphate synthase (EC 2.2.1.1), encoded by psor:RSJ16_01505 or apv:Apar_0129 or psor:RSJ16_01510.

Carbon fixation in photosynthetic organisms
- D-fructose-6-phosphate + Glyceraldehyde3-phosphate ⇌ D-Erythrose4-phosphate + D-Xylulose5-phosphate in the cytosol. Transketolase, Putative (EC 2.2.1.1), encoded by psor:RSJ16_01505 or apv:Apar_0129 or psor:RSJ16_01510.
- Glycerone-phosphate + D-Erythrose4-phosphate ⇌ Sedoheptulose 1,7-bisphosphate in the cytosol. Sedoheptulose 1,7-Bisphosphate D-Glyceraldehyde-3-Phosphate-Lyase (EC 4.1.2.-, 4.1.2.13), encoded by psor:RSJ16_16015.

cyanate degradation
- H+ + H2CO3 ⇌ H2O + CO2 in the cytosol. Carbonic acid hydro-lyase (EC 4.2.1.1), encoded by alg:AQULUS_11450.

Aminoacyl-tRNA biosynthesis
- Glu-tRNA(Gln) + H2O + ATP + L-Glutamine ⇌ Gln-tRNA(Gln) + ADP + Phosphate + L-Glutamate + H+ in the cytosol. Glu-Trna(Gln):L-Glutamine Amido-Ligase(Adp-Forming) (EC 6.3.5.7), encoded by ere:EUBREC_1168 or ert:EUR_22340.
- Asn-tRNA(Asn) + ADP + Phosphate + L-Glutamate + 2 H+ ⇌ Asp-tRNA(Asn) + H2O + ATP + L-Glutamine in the cytosol. Asp-tRNA(Asn):L-glutamine amido-ligase (ADP-forming) (EC 6.3.5.6), encoded by ere:EUBREC_1168 or ert:EUR_22340.

Biosynthesis of vancomycin group antibiotics
- (S)-4-Hydroxymandelate + FMN ⇌ 4-Hydroxybenzoylformate + FMNH2 in the cytosol. rxn04482, encoded by psor:RSJ16_14275.

Carbon fixation pathways in prokaryotes
- Corrinoid + H+ + 5-Methyltetrahydrofolate ⇌ Methylcorrinoid + Tetrahydrofolate in the cytosol. 5-Methyltetrahydrofolate:Corrinoid Co-Methyltransferase (EC 2.1.1.-, 2.1.1.258, 2.3.1.169), encoded by psor:RSJ16_15715.

Styrene degradation
- Acrylamide + H2O → Acrylate + NH3 in the cytosol. Acrylamidase (EC 3.5.1.4), encoded by lagg:B0E33_10030 or vei:Veis_0353.

citrate lyase activation
- ATP + Dephospho-CoA ⇌ 2'-(5''-triphosphoribosyl)-3'-dephospho-CoA + Adenine in the cytosol. Atp:3'-Dephospho-Coa 5-Triphosphoribosyltransferase (EC 2.4.2.52, 2.7.8.25), encoded by auh:AWM75_07060.

superpathway of (Kdo)2-lipid A biosynthesis
- D-Ribulose5-phosphate ⇌ D-Arabinose5-phosphate in the cytosol. D-Arabinose-5-Phosphate Aldose-Ketose-Isomerase (EC 5.3.1.13), encoded by pbd:PBOR_28925.

Phosphonate and phosphinate metabolism
- 3-Phosphonopyruvate → Phosphoenolpyruvate + H+ in the cytosol. Phosphoenolpyruvate 2,3-phosphonomutase (EC 5.4.2.9), encoded by bsto:C0V70_16040.
- Ciliatine + Pyruvate ⇌ Phosphonoacetaldehyde + L-Alanine in the cytosol. (2-Aminoethyl)phosphonate:pyruvate aminotransferase (EC 2.6.1.37), encoded by ptb:DER53_11745.

Biosynthesis of type II polyketide products
- (1R,2R,4S)-2-ethyl-2,7-dihydroxy-1-(methoxycarbonyl)-6,11-dioxo-4-{[2,3,6-trideoxy-4-O-{2,6-dideoxy-4-O-[(2S,5S,6S)-5-hydroxy-6-methyltetrahydro-2H-pyran-2-yl]-alpha-L-lyxo-hexopyranosyl}-3-(dimethylammonio)-alpha-L-lyxo-hexopyranosyl]oxy}-1,2,3,4,6,11-hexahydrotetracen-5-olate + O2 → (1R,2R,4S)-2-ethyl-2,7-dihydroxy-1-(methoxycarbonyl)-6,11-dioxo-4-{[2,3,6-trideoxy-4-O-{2,6-dideoxy-4-O-[(2R,6S)-6-methyl-5-oxotetrahydro-2H-pyran-2-yl]-alpha-L-lyxo-hexopyranosyl}-3-(dimethylammonio)-alpha-L-lyxo-hexopyranosyl]oxy}-1,2,3,4,6,11-hexahydrotetracen-5-olate + H2O2 in the cytosol. aclacinomycin N:oxygen oxidoreductase (EC 1.1.3.-, 1.1.3.45), encoded by ag:ABI15166.
- O2 + (1R,2R,4S)-2-ethyl-2,7-dihydroxy-1-(methoxycarbonyl)-6,11-dioxo-4-{[2,3,6-trideoxy-4-O-{2,6-dideoxy-4-O-[(2R,6S)-6-methyl-5-oxotetrahydro-2H-pyran-2-yl]-alpha-L-lyxo-hexopyranosyl}-3-(dimethylammonio)-alpha-L-lyxo-hexopyranosyl]oxy}-1,2,3,4,6,11-hexahydrotetracen-5-olate → (1R,2R,4S)-2-ethyl-2,7-dihydroxy-1-(methoxycarbonyl)-6,11-dioxo-4-{[2,3,6-trideoxy-4-O-{2,6-dideoxy-4-O-[(2R,6S)-6-methyl-5-oxo-5,6-dihydro-2H-pyran-2-yl]-alpha-L-lyxo-hexopyranosyl}-3-(dimethylazaniumyl)-alpha-L-lyxo-hexopyranosyl]oxy}-1,2,3,4,6,11-hexahydrotetracen-5-olate + H2O2 in the cytosol. aclacinomycin A:oxygen oxidoreductase (EC 1.3.3.-, 1.3.3.14), encoded by ag:ABI15166.

base-degraded thiamine salvage
- NH3 + Toxopyrimidine → (4-amino-2-methylpyrimidin-5-yl)methanaminium + H2O + H+ in the cytosol. 4-amino-5-aminomethyl-2-methylpyrimidine aminohydrolase (EC 3.5.99.2), encoded by psor:RSJ16_05090.

ribose phosphorylation
- Ribose ⇌ beta-D-Ribofuranose in the cytosol. D-Ribose Pyranase (EC 5.-.-.-, 5.4.99.-, 5.4.99.62), encoded by psor:RSJ16_10245 or psor:RSJ16_08640.

Cyanoamino acid metabolism
- H2O + (R)-Prunasin ⇌ Mandelonitrile + ALPHA-D-GLUCOSE in the cytosol. (R)-Prunasin beta-D-glucohydrolase (EC 3.2.1.118), encoded by noa:BKM31_32915 or now:GBF35_11770.
- (R)-Prunasin + ALPHA-D-GLUCOSE ⇌ (R)-Amygdalin + H2O in the cytosol. amygdalin beta-glucosidase (EC 3.2.1.117), encoded by noa:BKM31_32915 or now:GBF35_11770.

Butirosin and neomycin biosynthesis
- 2-Deoxystreptamine + UDP-N-acetylglucosamine ⇌ 2'-N-Acetylparomamine + UDP in the cytosol. Udp-N-Acetyl-D-Glucosamine:2-Deoxystreptamine N-Acetyl-D-Glucosaminyltransferase (EC 2.4.1.-, 2.4.1.283), encoded by ag:BAE07063.
- NADPH + FMN + H+ ⇌ NADP + FMNH2 in the cytosol. FMN reductase (EC 1.5.1.-, 1.5.1.29, 1.5.1.38), encoded by cfon:HZU75_16575.

lactose degradation II
- 3-Ketolactose + H2O ⇌ 3-Keto-beta-D-galactose + beta-D-Glucose in the cytosol. 3-Ketolactose Hydrolase (EC 3.2.1.23), encoded by vhl:BME96_15610.

Lipoic acid metabolism
- ATP + (R)-Lipoic acid → PPi + Lipoyl-AMP in the cytosol. ATP:lipoate adenylyltransferase (EC 2.7.7.63), encoded by cdf:CD630_07330.
- Lipoyl-AMP + Apoprotein ⇌ Protein N6-(lipoyl)lysine + AMP + 2 H+ in the cytosol. rxn07585 (EC 2.7.7.63), encoded by cdf:CD630_07330.

pyruvate fermentation to acetate and lactate I
- NAD + CoA + Pyruvate ⇌ NADH + CO2 + Acetyl-CoA in the cytosol. Pyruvate Dehydrogenase (EC 1.2.1.-, 1.2.1.M10, 1.2.4.1), encoded by psor:RSJ16_15735.

superpathway of cytosolic glycolysis (plants), pyruvate dehydrogenase and TCA cycle
- NAD + CoA + 2-Oxoglutarate ⇌ NADH + CO2 + Succinyl-CoA in the cytosol. 2-Oxoglutarate dehydrogenase complex (EC 1.2.1.M9, 1.2.4.2, 1.8.1.4), encoded by psor:RSJ16_15735 or stha:NCTC11429_02652.

Fluorobenzoate degradation
- 5-Fluoromuconolactone + H2O ⇌ F- + 2 H+ + Maleylacetate in the cytosol. 5-fluoromuconolactone lactonohydrolase (EC 3.1.1.45), encoded by dpg:DESPIGER_0862.
- 4-Fluoromuconolactone + H2O ⇌ 2 H+ + F- + Maleylacetate in the cytosol. 4-fluoromuconolactone lactonohydrolase (EC 3.1.1.45), encoded by dpg:DESPIGER_0862.

Toluene degradation
- 2-Chloro-5-methyl-cis-dienelactone + H2O ⇌ 2-Chloro-5-methylmaleylacetate + H+ in the cytosol. Dienelactone Hydrolase (EC 3.1.1.45), encoded by dpg:DESPIGER_0862.
- 3-Chloro-2-methylmaleylacetate + H+ → 3-Chloro-2-methyldienelactone + H2O in the cytosol. Dienelactone Hydrolase (EC 3.1.1.45), encoded by dpg:DESPIGER_0862.

N-Glycan biosynthesis
- Dolichyl phosphate + H+ + GDP-mannose ⇌ Dolichyl phosphate D-mannose + GDP in the cytosol. GDPmannose:dolichyl-phosphate O-beta-D-mannosyltransferase (EC 2.4.1.83), encoded by hals:D7D81_14135.

L-lysine biosynthesis I
- Pyruvate + L-Aspartate4-semialdehyde → Dihydrodipicolinate + 2 H2O + H+ in the cytosol. L-Aspartate-4-Semialdehyde Hydro-Lyase (Adding Pyruvate And Cyclizing) (EC 4.2.1.52), no gene assigned.

superpathway of fatty acid biosynthesis initiation (E. coli)
- Malonyl-acyl-carrierprotein- ⇌ CO2 + Acetyl-ACP in the cytosol. Malonyl-[Acyl-Carrier-Protein] Carboxy-Lyase (EC 2.3.1.-, 2.3.1.41, 4.1.1.-), no gene assigned.

superpathway of branched chain amino acid biosynthesis
- NADPH + H+ + 2-Aceto-2-hydroxybutanoate ⇌ NADP + 2,3-Dihydroxy-3-methylvalerate in the cytosol. ketol-acid reductoisomerase (2-Acetolactate) (EC 1.1.1.86), no gene assigned.

nitrate reduction I (denitrification)
- Nitrite [extracellular] + Nitrate [extracellular] ⇌ Nitrite [cytosol] + Nitrate [cytosol]. Trans-Rxn0-239.Cp, no gene assigned.

nitrogen fixation II (flavodoxin)
- H2O + ATP + 7 H+ + N2 + 6 Reduced-flavodoxins ⇌ ADP + Phosphate + 2 NH3 + 6 Oxidized-flavodoxins in the cytosol. Reduced Flavodoxin:Dinitrogen Oxidoreductase (Atp-Hydrolysing) (EC 1.19.6.1), no gene assigned.

iron reduction and absorption
- 2 Fe2+ [extracellular] ⇌ 2 Fe2+ [cytosol]. RXN-9458.ce, no gene assigned.

nitrite-dependent anaerobic methane oxidation
- 2 NO ⇌ O2 + N2 in the cytosol. R09996, no gene assigned.